Proline degradation in Anoxybacillus flavithermus WK1

Genome GCF_000019045.1 (Bacilli); 2 of 2 orthologous groups present.

- AdhE, Succinate-semialdehyde dehydrogenase (COG1012; EC 1.2.1.16): AFLV_RS01520 (WP_012573970.1, 515 aa), AFLV_RS01655 (WP_012573992.1, 449 aa), AFLV_RS06280 (WP_041638267.1, 479 aa), AFLV_RS06290 (WP_049754026.1, 508 aa), AFLV_RS06570 (WP_041638298.1, 479 aa), AFLV_RS06640 (WP_193330552.1, 480 aa), AFLV_RS06655 (WP_012574867.1, 491 aa), AFLV_RS08440 (WP_041638472.1, 506 aa), AFLV_RS14610 (WP_041639193.1, 867 aa)
- PutA, Proline dehydrogenase (COG0506; EC 1.5.5.2): AFLV_RS08755 (WP_041638514.1, 304 aa), AFLV_RS12950 (WP_041639000.1, 305 aa)
